Fructose and mannose metabolism in Bacteroides luti DSM 26991
Subsystem of AGORA2 Bacteroides luti DSM 26991, a genome-scale metabolic model of Bacteroides luti DSM 26991, version 2.01. It holds 15 reactions and 16 genes.

1. D-Fructose 1-Phosphate D-Glyceraldehyde-3-Phosphate-Lyase, EC 4.1.2.13
   D-Fructose 1-phosphate <=> Dihydroxyacetone phosphate + D-Glyceraldehyde  (cytosol)
   Genes: BUC21_RS12635

2. Rhamnulose-1-phosphate aldolase, EC 4.1.2.19
   L-Rhamnulose 1-phosphate <=> Dihydroxyacetone phosphate + (S)-lactaldehyde  (cytosol)
   Genes: BUC21_RS10985

3. L-fucose isomerase, EC 5.3.1.25
   L-fucose <=> L-fuculose  (cytosol)
   Genes: BUC21_RS06805

4. Hexokinase (D-Mannose:ATP), EC 2.7.1.1, 2.7.1.7
   ATP + D-Mannose => ADP + H+ + D-Mannose 6-phosphate  (cytosol)

5. Mannose-6-Phosphate Isomerase, EC 5.3.1.8
   D-Mannose 6-phosphate <=> D-Fructose 6-phosphate  (cytosol)
   Genes: BUC21_RS15060

6. Phosphomannomutase, EC 5.4.2.8
   D-Mannose 1-phosphate <=> D-Mannose 6-phosphate  (cytosol)
   Genes: BUC21_RS04655

7. Mannose-1-Phosphate Guanylyltransferase (GDP), EC 2.7.7.22
   GDP + H+ + D-Mannose 1-phosphate => GDP-alpha-D-mannose(2-) + phosphate  (cytosol)
   Genes: BUC21_RS10940

8. GDP-D-Mannose Dehydratase, EC 4.2.1.47
   GDP-alpha-D-mannose(2-) => GDP-4-dehydro-6-deoxy-alpha-D-mannose(2-) + H2O  (cytosol)
   Genes: BUC21_RS12230

9. GDP-L-Fucose Synthase, EC 1.1.1.271
   GDP-4-dehydro-6-deoxy-alpha-D-mannose(2-) + H+ + NADPH => GDP-L-fucose(2-) + NADP+  (cytosol)
   Genes: BUC21_RS12225

10. Alpha-galactosidase (EC 3.2.1.22)
   H2O + mannotriose (beta-1,4) <=> D-Galactose + Melibiose  (cytosol)
   Genes: BUC21_RS11940

11. L-rhamnose isomerase, EC 5.3.1.14
   L-Rhamnose <=> L-Rhamnulose  (cytosol)
   Genes: BUC21_RS10975

12. rhamnulokinase, EC 2.7.1.5
   ATP + L-Rhamnulose => ADP + H+ + L-Rhamnulose 1-phosphate  (cytosol)
   Genes: BUC21_RS10970

13. D-Sorbitol Dehydrogenase (D-Fructose Producing), EC 1.1.1.14, 1.1.1.15
   NAD+ + D-glucitol => D-Fructose + H+ + NADH  (cytosol)
   Genes: BUC21_RS01525

14. Hexokinase (D-Fructose:ATP), EC 2.7.1.1, 2.7.1.4
   ATP + D-Fructose => ADP + D-Fructose 6-phosphate + H+  (cytosol)
   Genes: BUC21_RS06600 or BUC21_RS08775 or BUC21_RS05030

15. xylose isomerase, EC 5.3.1.5
   D-glucose <=> D-Fructose  (cytosol)
   Genes: BUC21_RS12105

Genes: BUC21_RS12635, BUC21_RS06805, BUC21_RS12225, BUC21_RS12230, BUC21_RS06600, BUC21_RS08775, BUC21_RS05030, BUC21_RS10940, BUC21_RS15060, BUC21_RS11940, BUC21_RS04655, BUC21_RS10975, BUC21_RS10970, BUC21_RS10985, BUC21_RS01525, BUC21_RS12105